Pathway: Butanoate metabolism - Candidatus Wolfebacteria bacterium GW2011_GWB1_47_1
KEGG pathway pwo00650
Organism: Candidatus Wolfebacteria bacterium GW2011_GWB1_47_1 (Prokaryotes > Bacteria > Bacteria incertae sedis > Bacteria candidate phyla)
The steps and any description are KEGG's general ones. This genome's genes are matched to them by orthology.
Only part of this genome's gene assignments is listed here.
Class: Metabolism > Carbohydrate metabolism

Reactions:
* Pyruvate => (S)-2-Acetolactate. (S)-2-Acetolactate + CO2 <=> 2 Pyruvate (R00226, EC 2.2.1.6). Catalysed by acetolactate synthase I/II/III large subunit: UX70_C0001G0101.
